# Folate biosynthesis - Novosphingobium pentaromativorans
KEGG pathway npn00790
Organism: Novosphingobium pentaromativorans (Prokaryotes > Bacteria > Alphaproteobacteria > Novosphingobium)
Derived from the reference map by orthology, which does not show that the pathway is active here.
Class: Metabolism > Metabolism of cofactors and vitamins

Molybdenum cofactor biosynthesis, GTP => molybdenum cofactor (module M00880, complete in this genome)
1. GTP => (8S)-3',8-Cyclo-7,8-dihydroguanosine 5'-triphosphate. GTP + S-Adenosyl-L-methionine + Reduced acceptor <=> (8S)-3',8-Cyclo-7,8-dihydroguanosine 5'-triphosphate + 5'-Deoxyadenosine + L-Methionine + Acceptor (R09394, EC 4.1.99.22). Catalysed by GTP 3',8-cyclase: JI59_09400.
2. (8S)-3',8-Cyclo-7,8-dihydroguanosine 5'-triphosphate => Precursor Z. (8S)-3',8-Cyclo-7,8-dihydroguanosine 5'-triphosphate + H2O <=> Precursor Z + Diphosphate (R11372, EC 4.6.1.17). Catalysed by cyclic pyranopterin monophosphate synthase: moaC (JI59_03055).
3. Precursor Z => Molybdopterin. Precursor Z + 2 Thiocarboxy-[sulfur-carrier protein] <=> Molybdopterin + 2 Sulfur-carrier protein (R09395, EC 2.8.1.12). Catalysed by molybdopterin synthase catalytic subunit: JI59_09390.
4. Molybdopterin => Adenylated molybdopterin. ATP + Molybdopterin <=> Diphosphate + Adenylated molybdopterin (R09726, EC 2.7.7.75). Catalysed by molybdopterin adenylyltransferase: JI59_01505.
5. Adenylated molybdopterin => Molybdoenzyme molybdenum cofactor. Adenylated molybdopterin + Molybdate <=> Molybdoenzyme molybdenum cofactor + AMP + H2O (R09735, EC 2.10.1.1). Catalysed by molybdopterin molybdotransferase: JI59_03050.

Tetrahydrofolate biosynthesis, GTP => THF (module M00126, partly present)
1. GTP => Formamidopyrimidine nucleoside triphosphate. Reaction R00428. No gene is listed for this step.
2. Formamidopyrimidine nucleoside triphosphate => 2,5-Diaminopyrimidine nucleoside triphosphate. Reaction R05046. No gene is listed for this step.
3. 2,5-Diaminopyrimidine nucleoside triphosphate => 2,5-Diamino-6-(5'-triphosphoryl-3',4'-trihydroxy-2'-oxopentyl)-amino-4-oxopyrimidine. Reaction R05048. No gene is listed for this step.
4. 2,5-Diamino-6-(5'-triphosphoryl-3',4'-trihydroxy-2'-oxopentyl)-amino-4-oxopyrimidine => 7,8-Dihydroneopterin 3'-triphosphate. Reaction R04639. No gene is listed for this step.
5. 7,8-Dihydroneopterin 3'-triphosphate => Dihydroneopterin phosphate. Reaction R04638. No gene is listed for this step.
6. Dihydroneopterin phosphate => 7,8-Dihydroneopterin. Reaction R04621. No gene is listed for this step.
* Alternative to steps 5-6: 7,8-Dihydroneopterin 3'-triphosphate => 7,8-Dihydroneopterin. 7,8-Dihydroneopterin 3'-triphosphate + 3 H2O <=> 7,8-Dihydroneopterin + 3 Orthophosphate (R04620, EC 3.1.3.1). Catalysed by alkaline phosphatase D: JI59_22380.
7. 7,8-Dihydroneopterin => 6-(Hydroxymethyl)-7,8-dihydropterin. 7,8-Dihydroneopterin <=> Glycolaldehyde + 6-(Hydroxymethyl)-7,8-dihydropterin (R03504, EC 4.1.2.25). Catalysed by 7,8-dihydroneopterin aldolase/epimerase/oxygenase: JI59_20185.
8. 6-(Hydroxymethyl)-7,8-dihydropterin => 6-Hydroxymethyl-7,8-dihydropterin diphosphate. ATP + 6-(Hydroxymethyl)-7,8-dihydropterin <=> AMP + 6-Hydroxymethyl-7,8-dihydropterin diphosphate (R03503, EC 2.7.6.3). Catalysed by 2-amino-4-hydroxy-6-hydroxymethyldihydropteridine diphosphokinase: JI59_17100.
9. From the product of step 7: 6-(Hydroxymethyl)-7,8-dihydropterin => Dihydropteroate. 6-(Hydroxymethyl)-7,8-dihydropterin + 4-Aminobenzoate <=> Dihydropteroate + H2O (R03066, EC 2.5.1.15). Catalysed by dihydropteroate synthase: JI59_02555.
10. From the product of step 8: 6-Hydroxymethyl-7,8-dihydropterin diphosphate => Dihydropteroate. 6-Hydroxymethyl-7,8-dihydropterin diphosphate + 4-Aminobenzoate <=> Diphosphate + Dihydropteroate (R03067, EC 2.5.1.15). Catalysed by dihydropteroate synthase: JI59_02555.
11. Dihydropteroate => Dihydrofolate. ATP + Dihydropteroate + L-Glutamate <=> ADP + Orthophosphate + Dihydrofolate (R02237, EC 6.3.2.12, 6.3.2.17). Catalysed by dihydrofolate synthase / folylpolyglutamate synthase: JI59_01435.
12. Dihydrofolate <=> Tetrahydrofolate. Tetrahydrofolate + NAD+ <=> Dihydrofolate + NADH + H+ (R00936, EC 1.5.1.3). Catalysed by dihydrofolate reductase: JI59_11245. Alternatively: Tetrahydrofolate + NADP+ <=> Dihydrofolate + NADPH + H+ (R00939, EC 1.5.1.3). Catalysed by dihydrofolate reductase: JI59_11245.

Further reactions
* GTP => 2,5-Diamino-6-(5-phospho-D-ribosylamino)pyrimidin-4(3H)-one. GTP + 4 H2O <=> Formate + 2,5-Diamino-6-(5-phospho-D-ribosylamino)pyrimidin-4(3H)-one + 2 Orthophosphate (R00425, EC 3.5.4.25). Catalysed by GTP cyclohydrolase II: JI59_07660; 3,4-dihydroxy 2-butanone 4-phosphate synthase / GTP cyclohydrolase II: JI59_00715.
* 6-Carboxy-5,6,7,8-tetrahydropterin => 7-Carboxy-7-carbaguanine. 6-Carboxy-5,6,7,8-tetrahydropterin <=> 7-Carboxy-7-carbaguanine + Ammonia (R10002, EC 4.3.99.3). Catalysed by 7-carboxy-7-deazaguanine synthase: JI59_16710.
* 7-Carboxy-7-carbaguanine => 7-Cyano-7-carbaguanine. 2 ATP + Ammonia + 7-Carboxy-7-carbaguanine <=> 2 AMP + 2 Diphosphate + 7-Cyano-7-carbaguanine (R09978, EC 6.3.4.20). Catalysed by 7-cyano-7-deazaguanine synthase: JI59_10345.
* 7-Cyano-7-carbaguanine => 7-Aminomethyl-7-carbaguanine. 7-Aminomethyl-7-carbaguanine + 2 NADP+ <=> 7-Cyano-7-carbaguanine + 2 NADPH + 2 H+ (R07605, EC 1.7.1.13). Catalysed by 7-cyano-7-deazaguanine reductase: JI59_06870.
* 7,8-Dihydroneopterin => 7,8-Dihydroxanthopterin. 7,8-Dihydroneopterin + Oxygen <=> 7,8-Dihydroxanthopterin + Formate + Glycolaldehyde (R11037, EC 1.13.11.81). Catalysed by 7,8-dihydroneopterin aldolase/epimerase/oxygenase: JI59_20185.
* 7,8-Dihydroneopterin <=> 7,8-Dihydromonapterin (R11073, EC 5.1.99.8). Catalysed by 7,8-dihydroneopterin aldolase/epimerase/oxygenase: JI59_20185.
* Dihydrofolate <=> Folate. Dihydrofolate + NAD+ <=> Folate + NADH + H+ (R02235, EC 1.5.1.3). Catalysed by dihydrofolate reductase: JI59_11245.
* Folate => Tetrahydrofolate. Tetrahydrofolate + 2 NAD+ <=> Folate + 2 NADH + 2 H+ (R00937, EC 1.5.1.3). Catalysed by dihydrofolate reductase: JI59_11245.
* Tetrahydrofolate <=> THF-L-glutamate. ATP + Tetrahydrofolate + L-Glutamate <=> ADP + Orthophosphate + THF-L-glutamate (R00942, EC 6.3.2.17). Catalysed by dihydrofolate synthase / folylpolyglutamate synthase: JI59_01435.
* Folate => Tetrahydrofolate. Tetrahydrofolate + 2 NADP+ <=> Folate + 2 NADPH + 2 H+ (R00940, EC 1.5.1.3). Catalysed by dihydrofolate reductase: JI59_11245.
* Dihydrofolate <=> Folate. Dihydrofolate + NADP+ <=> Folate + NADPH + H+ (R02236, EC 1.5.1.3). Catalysed by dihydrofolate reductase: JI59_11245.
* Tetrahydrobiopterin => 4a-Hydroxytetrahydrobiopterin. L-Phenylalanine + Tetrahydrobiopterin + Oxygen <=> L-Tyrosine + 4a-Hydroxytetrahydrobiopterin (R07211, EC 1.14.16.1). Catalysed by phenylalanine-4-hydroxylase: JI59_14040.
* 4a-Hydroxytetrahydrobiopterin => Dihydrobiopterin. 4a-Hydroxytetrahydrobiopterin <=> Dihydrobiopterin + H2O (R04734, EC 4.2.1.96). Catalysed by 4a-hydroxytetrahydrobiopterin dehydratase: JI59_14280.
* 7,8-Dihydrobiopterin => Tetrahydrobiopterin. Tetrahydrobiopterin + NADP+ <=> 7,8-Dihydrobiopterin + NADPH + H+ (R11765, EC 1.5.1.3). Catalysed by dihydrofolate reductase: JI59_11245.
* Molybdoenzyme molybdenum cofactor => Guanylyl molybdenum cofactor. Molybdoenzyme molybdenum cofactor + GTP <=> Guanylyl molybdenum cofactor + Diphosphate (R11581, EC 2.7.7.77). Catalysed by molybdenum cofactor guanylyltransferase: JI59_07815.
* Molybdoenzyme molybdenum cofactor => Cytidylyl molybdenum cofactor. Molybdoenzyme molybdenum cofactor + CTP <=> Cytidylyl molybdenum cofactor + Diphosphate (R11582, EC 2.7.7.76). Catalysed by molybdenum cofactor cytidylyltransferase: JI59_07715.
* Chorismate => 4-Amino-4-deoxychorismate. Chorismate + L-Glutamine <=> 4-Amino-4-deoxychorismate + L-Glutamate (R01716, EC 2.6.1.85). Catalysed by para-aminobenzoate synthetase / 4-amino-4-deoxychorismate lyase: JI59_10225.
* 4-Amino-4-deoxychorismate => 4-Aminobenzoate. 4-Amino-4-deoxychorismate <=> 4-Aminobenzoate + Pyruvate (R05553, EC 4.1.3.38). Catalysed by para-aminobenzoate synthetase / 4-amino-4-deoxychorismate lyase: JI59_10225.
* THF-polyglutamate <=> THF-polyglutamate. ATP + THF-polyglutamate(n) + L-Glutamate <=> ADP + Orthophosphate + THF-polyglutamate(n+1) (R04241, EC 6.3.2.17). Catalysed by dihydrofolate synthase / folylpolyglutamate synthase: JI59_01435.

Modules complete in this genome
* Molybdenum cofactor biosynthesis, GTP => molybdenum cofactor (M00880)
